beta-Lactam resistance - Hymenobacter monticola
KEGG pathway hmt01501
Organism: Hymenobacter monticola (Prokaryotes > Bacteria > Bacteroidota > Hymenobacter)
Derived from the reference map by orthology, which does not show that the pathway is active here.
Class: Human Diseases > Drug resistance: antimicrobial

Interactions and regulation (reference wiring, genes placed by orthology):
MTP16_12195 [nagZ]/MTP16_22285 [nagZ] indirectly inhibits MTP16_00210 [blaI]/MTP16_05905 [blaI]/MTP16_07965 [blaI].
beta-Lactam antibiotics inhibits MTP16_00455 [mrcA]/MTP16_07180 [mrcA], mrdA/MTP16_01975 [mrdA] and the complex of MTP16_00590 [acrB] group (MTP16_00590 [acrB], MTP16_11145 [acrB], MTP16_12595 [acrB], MTP16_14340 [acrB], MTP16_20685 [acrB]) + MTP16_00595 [acrA] group (MTP16_00595 [acrA], MTP16_11150 [acrA], MTP16_12600 [acrA], MTP16_14345 [acrA], MTP16_20680 [acrA]) + MTP16_05865 [tolC] group (MTP16_05865 [tolC], MTP16_07010 [tolC], MTP16_07355 [tolC], MTP16_11155 [tolC], MTP16_12590 [tolC], MTP16_17825 [tolC], MTP16_23965 [tolC], MTP16_00585 [oprM], MTP16_14335 [oprM], MTP16_20690 [oprM]).
beta-Lactam antibiotics activates MTP16_00205 [blaR1]/MTP16_05900 [blaR1]/MTP16_07960 [blaR1].
MTP16_00205 [blaR1]/MTP16_05900 [blaR1]/MTP16_07960 [blaR1] inhibits MTP16_00210 [blaI]/MTP16_05905 [blaI]/MTP16_07965 [blaI].

Genes:
MTP16_12195: serine hydrolase [K01207; EC 3.2.1.52]
MTP16_22285: serine hydrolase [K01207; EC 3.2.1.52]
MTP16_00205: M48 family metalloprotease [K02172]
MTP16_05900: M56 family metallopeptidase [K02172]
MTP16_07960: M56 family metallopeptidase [K02172]
MTP16_00210: BlaI/MecI/CopY family transcriptional regulator [K02171]
MTP16_05905: BlaI/MecI/CopY family transcriptional regulator [K02171]
MTP16_07965: BlaI/MecI/CopY family transcriptional regulator [K02171]
MTP16_00595: efflux RND transporter periplasmic adaptor subunit [K03585]
MTP16_11150: efflux RND transporter periplasmic adaptor subunit [K03585]
MTP16_12600: efflux RND transporter periplasmic adaptor subunit [K03585]
MTP16_14345: efflux RND transporter periplasmic adaptor subunit [K03585]
MTP16_20680: efflux RND transporter periplasmic adaptor subunit [K03585]
MTP16_00590: efflux RND transporter permease subunit [K18138]
MTP16_11145: multidrug efflux RND transporter permease subunit [K18138]
MTP16_12595: efflux RND transporter permease subunit [K18138]
MTP16_14340: efflux RND transporter permease subunit [K18138]
MTP16_20685: efflux RND transporter permease subunit [K18138]
MTP16_00585: TolC family protein [K18139]
MTP16_14335: efflux transporter outer membrane subunit [K18139]
MTP16_20690: efflux transporter outer membrane subunit [K18139]
MTP16_05865: TolC family protein [K12340]
MTP16_07010: TolC family protein [K12340]
MTP16_07355: TolC family protein [K12340]
MTP16_11155: TolC family protein [K12340]
MTP16_12590: TolC family protein [K12340]
MTP16_17825: TolC family protein [K12340]
MTP16_23965: TolC family protein [K12340]
MTP16_00455: penicillin-binding protein [K05366; EC 2.4.99.28, 3.4.16.4]
MTP16_07180: transglycosylase domain-containing protein [K05366; EC 2.4.99.28, 3.4.16.4]
MTP16_01975: peptidoglycan glycosyltransferase [K05515; EC 3.4.16.4]
mrdA (MTP16_09870): penicillin-binding protein 2 [K05515; EC 3.4.16.4]
